# Vesicle trafficking > exocytic trafficking > exocytosis regulation > Exocyst-associated SCD complex

Organism: Lupinus albus
Source: MapMan bin assignment (PLAZA 5.0)

Vesicle trafficking > exocytic trafficking > exocytosis regulation > Exocyst-associated SCD complex > component SCD1 (1):
Lalb_Chr05g0222571

Vesicle trafficking > exocytic trafficking > exocytosis regulation > Exocyst-associated SCD complex > component SCD2 (5):
Lalb_Chr11g0069281, Lalb_Chr08g0237471, Lalb_Chr18g0045291, Lalb_Chr23g0272941, Lalb_Chr02g0144731

Identifier: 22.5.2.1
Parent bin: Vesicle trafficking > exocytic trafficking > exocytosis regulation
Child terms with annotated genes: Vesicle trafficking > exocytic trafficking > exocytosis regulation > Exocyst-associated SCD complex > component SCD1 (1); Vesicle trafficking > exocytic trafficking > exocytosis regulation > Exocyst-associated SCD complex > component SCD2 (5)
